# Glycine, serine and threonine metabolism - Streptomyces cadmiisoli
KEGG pathway scad00260
Organism: Streptomyces cadmiisoli (Prokaryotes > Bacteria > Actinomycetota > Streptomyces)
The steps and any description are KEGG's general ones. This genome's genes are matched to them by orthology.
Class: Metabolism > Amino acid metabolism

[Threonine biosynthesis, aspartate => homoserine => threonine (module M00018, complete in this genome)]
(1) L-Aspartate => 4-Phospho-L-aspartate. ATP + L-Aspartate <=> ADP + 4-Phospho-L-aspartate (R00480, EC 2.7.2.4). Catalysed by aspartate kinase: DN051_18775.
(2) 4-Phospho-L-aspartate => L-Aspartate 4-semialdehyde. L-Aspartate 4-semialdehyde + Orthophosphate + NADP+ <=> 4-Phospho-L-aspartate + NADPH + H+ (R02291, EC 1.2.1.11). Catalysed by aspartate-semialdehyde dehydrogenase: DN051_18770, DN051_25215.
(3) L-Aspartate 4-semialdehyde <=> L-Homoserine. L-Homoserine + NAD+ <=> L-Aspartate 4-semialdehyde + NADH + H+ (R01773, EC 1.1.1.3). Catalysed by homoserine dehydrogenase: DN051_13440. Alternatively: L-Homoserine + NADP+ <=> L-Aspartate 4-semialdehyde + NADPH + H+ (R01775, EC 1.1.1.3). Catalysed by homoserine dehydrogenase: DN051_13440.
(4) L-Homoserine => O-Phospho-L-homoserine. ATP + L-Homoserine <=> ADP + O-Phospho-L-homoserine (R01771, EC 2.7.1.39). Catalysed by homoserine kinase: DN051_13430.
(5) O-Phospho-L-homoserine => L-Threonine. O-Phospho-L-homoserine + H2O <=> L-Threonine + Orthophosphate (R01466, EC 4.2.3.1). Catalysed by threonine synthase: DN051_13435, DN051_21685.

[Ectoine biosynthesis, aspartate => ectoine (module M00033, complete in this genome)]
(1) L-Aspartate => 4-Phospho-L-aspartate. Reaction R00480 (DN051_18775), as in step 1 of module M00018.
(2) 4-Phospho-L-aspartate => L-Aspartate 4-semialdehyde. Reaction R02291 (DN051_18770, DN051_25215), as in step 2 of module M00018.
(3) L-Aspartate 4-semialdehyde => L-2,4-Diaminobutanoate. L-Glutamate + L-Aspartate 4-semialdehyde <=> 2-Oxoglutarate + L-2,4-Diaminobutanoate (R06977, EC 2.6.1.76). Catalysed by diaminobutyrate-2-oxoglutarate transaminase: DN051_11505, ectB (DN051_29190).
(4) L-2,4-Diaminobutanoate => N(gamma)-Acetyldiaminobutyrate. L-2,4-Diaminobutanoate + Acetyl-CoA <=> N(gamma)-Acetyldiaminobutyrate + CoA (R06978, EC 2.3.1.178). Catalysed by L-2,4-diaminobutyric acid acetyltransferase: ectA (DN051_29195).
(5) N(gamma)-Acetyldiaminobutyrate => Ectoine. N(gamma)-Acetyldiaminobutyrate <=> H2O + Ectoine (R06979, EC 4.2.1.108). Catalysed by L-ectoine synthase: ectC (DN051_29185).

[Betaine biosynthesis, choline => betaine (module M00555, complete in this genome)]
(1) Choline => Betaine aldehyde. Choline + Oxygen <=> Betaine aldehyde + Hydrogen peroxide (R01022, EC 1.1.3.17). Catalysed by choline oxidase: DN051_31670.
(2) Betaine aldehyde => Betaine. Betaine aldehyde + NAD+ + H2O <=> Betaine + NADH + 2 H+ (R02565, EC 1.2.1.8). Catalysed by betaine-aldehyde dehydrogenase: DN051_12040, DN051_12075, DN051_16255, DN051_31680. Alternatively: Betaine aldehyde + NADP+ + H2O <=> Betaine + NADPH + 2 H+ (R02566, EC 1.2.1.8). Catalysed by betaine-aldehyde dehydrogenase: DN051_12040, DN051_12075, DN051_16255, DN051_31680. Alternatively: Betaine aldehyde + Oxygen + H2O <=> Betaine + Hydrogen peroxide (R08211, EC 1.1.3.17). Catalysed by choline oxidase: DN051_31670.

[Serine biosynthesis, glycerate-3P => serine (module M00020, complete in this genome)]
(1) 3-Phospho-D-glycerate <=> 3-Phosphonooxypyruvate. 3-Phospho-D-glycerate + NAD+ <=> 3-Phosphonooxypyruvate + NADH + H+ (R01513, EC 1.1.1.95). Catalysed by D-3-phosphoglycerate dehydrogenase / 2-oxoglutarate reductase: DN051_12705.
(2) 3-Phosphonooxypyruvate <=> O-Phospho-L-serine. O-Phospho-L-serine + 2-Oxoglutarate <=> 3-Phosphonooxypyruvate + L-Glutamate (R04173, EC 2.6.1.52). Catalysed by phosphoserine aminotransferase: serC (DN051_21945).
(3) O-Phospho-L-serine => L-Serine. O-Phospho-L-serine + H2O <=> L-Serine + Orthophosphate (R00582, EC 3.1.3.3). Catalysed by phosphoserine phosphatase: serB (DN051_29530).

[Glycine cleavage system (module M00621, complete in this genome)]
(1) Glycine + Lipoylprotein <=> [Protein]-S8-aminomethyldihydrolipoyllysine + CO2 (R03425, EC 1.4.4.2). Catalysed by glycine cleavage system P protein (glycine dehydrogenase): DN051_31895.
(2) [Protein]-S8-aminomethyldihydrolipoyllysine + Tetrahydrofolate <=> Dihydrolipoylprotein + 5,10-Methylenetetrahydrofolate + Ammonia (R04125, EC 2.1.2.10). Catalysed by glycine cleavage system T protein (aminomethyltransferase): gcvT (DN051_12910).
(3) Dihydrolipoylprotein => Lipoylprotein. Dihydrolipoylprotein + NAD+ <=> Lipoylprotein + NADH + H+ (R03815, EC 1.8.1.4). Catalysed by dihydrolipoyl dehydrogenase: lpdA (DN051_09695), lpdA (DN051_27485).
(4) From the substrate of step 2: Glycine + Tetrahydrofolate => Ammonia + 5,10-Methylenetetrahydrofolate. Glycine + Tetrahydrofolate + NAD+ <=> 5,10-Methylenetetrahydrofolate + Ammonia + CO2 + NADH + H+ (R01221, EC 1.4.1.27). Catalysed by glycine cleavage system P protein (glycine dehydrogenase): DN051_31895; dihydrolipoyl dehydrogenase: lpdA; glycine cleavage system T protein (aminomethyltransferase): gcvT; glycine cleavage system H protein: gcvH (DN051_12915), gcvH (DN051_36260).

[Cysteine biosynthesis, homocysteine + serine => cysteine (module M00338, complete in this genome)]
(1) L-Serine + L-Homocysteine => L-Cystathionine. L-Serine + L-Homocysteine <=> L-Cystathionine + H2O (R01290, EC 4.2.1.22). Catalysed by cystathionine beta-synthase: DN051_23225.
(2) L-Cystathionine <=> L-Cysteine. L-Cystathionine + H2O <=> L-Cysteine + Ammonia + 2-Oxobutanoate (R01001, EC 4.4.1.1). Catalysed by cystathionine gamma-lyase: DN051_19995.

[Betaine degradation, bacteria, betaine => pyruvate (module M00975, partly present)]
(1) Betaine => N,N-Dimethylglycine. Reaction R13016. No gene is listed for this step.
(2) N,N-Dimethylglycine => Sarcosine. N,N-Dimethylglycine + Tetrahydrofolate + Oxygen <=> Sarcosine + 5,10-Methylenetetrahydrofolate + Hydrogen peroxide (R01564, EC 1.5.3.10). Catalysed by dimethylglycine oxidase: DN051_31695.
(3) Sarcosine => Glycine. Sarcosine + H2O + Oxygen <=> Glycine + Formaldehyde + Hydrogen peroxide (R00610, EC 1.5.3.1). Catalysed by sarcosine oxidase: DN051_31690, DN051_41820.
(4) Glycine <=> L-Serine. 5,10-Methylenetetrahydrofolate + Glycine + H2O <=> Tetrahydrofolate + L-Serine (R00945, EC 2.1.2.1). Catalysed by glycine hydroxymethyltransferase: DN051_12920, DN051_13390, DN051_16210.
(5) L-Serine => Pyruvate. L-Serine <=> Pyruvate + Ammonia (R00220, EC 4.3.1.17, 4.3.1.19). Catalysed by L-serine dehydratase: DN051_12925; threonine dehydratase: DN051_15450, DN051_34640.

[Further reactions]
  L-2,4-Diaminobutanoate => 1,3-Diaminopropane. L-2,4-Diaminobutanoate <=> 1,3-Diaminopropane + CO2 (R07650, EC 4.1.1.86). Catalysed by L-2,4-diaminobutyrate decarboxylase: DN051_28380.
  Ectoine => 5-Hydroxyectoine. Ectoine + 2-Oxoglutarate + Oxygen <=> 5-Hydroxyectoine + Succinate + CO2 (R08050, EC 1.14.11.55). Catalysed by ectoine hydroxylase: thpD (DN051_29180).
  L-Threonine <=> Glycine. L-Threonine <=> Glycine + Acetaldehyde (R00751, EC 4.1.2.48). Catalysed by threonine aldolase: DN051_33530.
  Glycine => Glyoxylate. Glycine + H2O + Oxygen <=> Glyoxylate + Ammonia + Hydrogen peroxide (R00366, EC 1.4.3.3). Catalysed by D-amino-acid oxidase: DN051_08615.
  Glycine <=> L-2-Amino-3-oxobutanoic acid. Acetyl-CoA + Glycine <=> CoA + L-2-Amino-3-oxobutanoic acid (R00371, EC 2.3.1.29). Catalysed by glycine C-acetyltransferase: DN051_08405.
  Aminoacetone => Methylglyoxal. Aminoacetone + H2O + Oxygen <=> Methylglyoxal + Ammonia + Hydrogen peroxide (R02529, EC 1.4.3.21). Catalysed by primary-amine oxidase: DN051_10495.
  Glycine => Guanidinoacetate. L-Arginine + Glycine <=> L-Ornithine + Guanidinoacetate (R00565, EC 2.1.4.1). Catalysed by glycine amidinotransferase: DN051_05330.
  Glycine <=> L-Allothreonine. L-Allothreonine <=> Glycine + Acetaldehyde (R06171, EC 4.1.2.48). Catalysed by threonine aldolase: DN051_33530.
  L-Threonine => 2-Oxobutanoate. L-Threonine <=> 2-Oxobutanoate + Ammonia (R00996, EC 4.3.1.19). Catalysed by threonine dehydratase: DN051_15450, DN051_34640.
  L-Threonine => L-2-Amino-3-oxobutanoic acid. L-Threonine + NAD+ <=> L-2-Amino-3-oxobutanoic acid + NADH + H+ (R01465, EC 1.1.1.103). Catalysed by threonine 3-dehydrogenase: DN051_08410.
  L-Serine => L-Cysteine. L-Serine + Hydrogen sulfide <=> L-Cysteine + H2O (R00891, EC 4.2.1.22). Catalysed by cystathionine beta-synthase: DN051_23225.
  L-Serine => Phosphatidylserine. CDP-diacylglycerol + L-Serine <=> CMP + Phosphatidylserine (R01800, EC 2.7.8.8). Catalysed by CDP-diacylglycerol---serine O-phosphatidyltransferase: pssA (DN051_09640).
  L-Serine => L-Tryptophan. L-Serine + Indoleglycerol phosphate <=> L-Tryptophan + D-Glyceraldehyde 3-phosphate + H2O (R02722, EC 4.2.1.20). Catalysed by tryptophan synthase alpha chain: DN051_28215; tryptophan synthase beta chain: trpB (DN051_28210).
  D-Glycerate => 2-Phospho-D-glycerate. D-Glycerate + ATP <=> 2-Phospho-D-glycerate + ADP (R08572, EC 2.7.1.165). Catalysed by glycerate 2-kinase: DN051_05465, DN051_09655.
  2-Phospho-D-glycerate <=> 3-Phospho-D-glycerate (R01518, EC 5.4.2.11). Catalysed by 2,3-bisphosphoglycerate-dependent phosphoglycerate mutase: DN051_21425.

[Other genes on the map]
  DN051_24645: pyridoxal-dependent decarboxylase [K28682; EC 4.1.1.18]

[Modules complete in this genome]
  Serine biosynthesis, glycerate-3P => serine (M00020)
  Ectoine biosynthesis, aspartate => ectoine (M00033)
  Cysteine biosynthesis, homocysteine + serine => cysteine (M00338)
  Threonine biosynthesis, aspartate => homoserine => threonine (M00018)
  Betaine biosynthesis, choline => betaine (M00555)
  Glycine cleavage system (M00621)
